# Pentose and glucuronate interconversions - Streptomyces tabacisoli
KEGG pathway stac00040
Organism: Streptomyces tabacisoli (Prokaryotes > Bacteria > Actinomycetota > Streptomyces)
Genes are placed on KEGG's reference pathway by orthology. The organism may not use every step.
Only part of this genome's gene assignments is listed here.
Class: Metabolism > Carbohydrate metabolism

[Reactions]
  D-Glucose 1-phosphate => UDP-glucose. UTP + D-Glucose 1-phosphate <=> Diphosphate + UDP-glucose (R00289, EC 2.7.7.9). Catalysed by UTP--glucose-1-phosphate uridylyltransferase: galU (ABII15_16630), galU (ABII15_29740).
  D-Mannonate <=> 2-Dehydro-3-deoxy-D-gluconate. D-Mannonate <=> 2-Dehydro-3-deoxy-D-gluconate + H2O (R05606, EC 4.2.1.8). Catalysed by mannonate dehydratase: manD (ABII15_35165).
  L-Xylulose <=> L-Lyxose (R01906, EC 5.3.1.-). Catalysed by L-rhamnose isomerase / sugar isomerase: rhaI (ABII15_36250).
  D-Xylose <=> D-Xylulose (R01432, EC 5.3.1.5). Catalysed by xylose isomerase: xylA (ABII15_01105), xylA (ABII15_37160).
  Xylitol => D-Xylose. Xylitol + Oxygen <=> D-Xylose + Hydrogen peroxide (R07152, EC 1.1.3.41). Catalysed by alditol oxidase: ABII15_30240.
  D-Ribulose 5-phosphate <=> D-Xylulose 5-phosphate (R01529, EC 5.1.3.1). Catalysed by ribulose-phosphate 3-epimerase: rpe (ABII15_06535).
